# Protein degradation > peptidase families > metallopeptidase activities > FtsH endopeptidase activities > FtsH mitochondrial protease complexes > FtsH3/10 matrix-AAA protease heterodimers > Fts3/10 component

Organism: Ostreococcus lucimarinus
Source: MapMan bin assignment (Mercator4 X4, Ensembl Plants 39)

Genes assigned to this bin (1):
- OSTLU_13471 (hypothetical protein)

Identifier: 19.5.5.8.1.2.1
Parent bin: Protein degradation > peptidase families > metallopeptidase activities > FtsH endopeptidase activities > FtsH mitochondrial protease complexes > FtsH3/10 matrix-AAA protease heterodimers
